RNA biosynthesis > transcriptional regulation > bZIP  transcription factor superfamily > TGA transcription factor activity > transcription factor (TGA)
Secale cereale, MapMan bin assignment (PLAZA 5.0)

Identifier: 15.5.4.4.1
Parent bin: RNA biosynthesis > transcriptional regulation > bZIP  transcription factor superfamily > TGA transcription factor activity

Genes assigned to this bin (16):
- GWHGASIY001281
- GWHGASIY003619
- GWHGASIY003622
- GWHGASIY006385
- GWHGASIY011669
- GWHGASIY014789
- GWHGASIY015871
- GWHGASIY016315
- GWHGASIY016743
- GWHGASIY019464
- GWHGASIY020194
- GWHGASIY020195
- GWHGASIY025765
- GWHGASIY026841
- GWHGASIY031581
- GWHGASIY038924
